One subsystem of Path2Models BMID000000141403, a genome-scale metabolic model of Burkholderia ambifaria (strain MC40-6): 2 reactions and 5 genes.
The model assigns no subsystems; reactions are grouped by the KEGG pathway of their KEGG reaction, so a group may be only a fragment of its pathway. Arrows are two-way because the pipeline did not curate directions.

reaction | equation | compartment | EC | gene rule | PMID
4-keto-anhydrotetracycline:FADH2 oxidoreductase (7-halogenating) | 2 H2O + FAD + 4-Dedimethylamine-4-oxo-anhydro-7-Cl-tetracycline ⇌ H(+) + FADH2 + dioxygen + Cl(-) + 4-Dedimethylamino-4-oxo-anhydrotetracycline | intracellular | 1.14.14.- | BamMC406_5266 | -
Acetyl-CoA:carbon-dioxide ligase (ADP-forming) | H(+) + malonyl-CoA(5-) + ADP + phosphate ⇌ acetyl-CoA(4-) + ATP + bicarbonate | intracellular | 6.4.1.2 | BamMC406_0530 or BamMC406_0531 or BamMC406_1981 or BamMC406_3856 | -

Genes: BamMC406_5266, BamMC406_0530, BamMC406_0531, BamMC406_1981, BamMC406_3856

Subsystem: Tetracycline biosynthesis